# Coenzyme metabolism > FMN/FAD biosynthesis > pyrimidine reductase (PyrR)

Organism: Brassica napus
Source: MapMan bin assignment (PLAZA 5.0)

Genes assigned to this bin (2):
- A06p20290
- C03p71470

Identifier: 7.10.5
Parent bin: Coenzyme metabolism > FMN/FAD biosynthesis
